Oxidative phosphorylation in Pityogenes chalcographus

Class: Energy metabolism. Proteins placed by automatic annotation (unreviewed entries).

Member: cytochrome-c oxidase (EC 7.1.1.9). Genes: COI (M9Z2G9), A0A4Y5USA7, A0A4Y5USB0, A0A4Y5USB3, A0A4Y5USB8, A0A4Y5USC3, A0A4Y5USD2, A0A4Y5USD4, A0A4Y5USE0, A0A4Y5USE2, A0A4Y5USE3, A0A4Y5USH6, A0A4Y5USV5
  4 Fe(II)-[cytochrome c] + O2 + 8 H(+)(in) = 4 Fe(III)-[cytochrome c] + 2 H2O + 4 H(+)(out) [RHEA:11436]
